Sulfur metabolism - Rhodococcus sp. 008
KEGG pathway rhod00920
Organism: Rhodococcus sp. 008 (Prokaryotes > Bacteria > Actinomycetota > Rhodococcus)
Derived from the reference map by orthology, which does not show that the pathway is active here.
Class: Metabolism > Energy metabolism

[Assimilatory sulfate reduction, sulfate => H2S (module M00176, complete in this genome)]
1) Sulfate <=> Adenylyl sulfate. ATP + Sulfate <=> Diphosphate + Adenylyl sulfate (R00529, EC 2.7.7.4). Catalysed by bifunctional enzyme CysN/CysC: AOT96_11220, AOT96_18740, AOT96_30165; sulfate adenylyltransferase subunit 1: AOT96_28870; sulfate adenylyltransferase subunit 2: AOT96_11225, AOT96_18735, AOT96_28865, AOT96_30170.
2) Adenylyl sulfate => 3'-Phosphoadenylyl sulfate. ATP + Adenylyl sulfate <=> ADP + 3'-Phosphoadenylyl sulfate (R00509, EC 2.7.1.25). Catalysed by bifunctional enzyme CysN/CysC: AOT96_11220, AOT96_18740, AOT96_30165.
3) 3'-Phosphoadenylyl sulfate => Sulfite. Thioredoxin + 3'-Phosphoadenylyl sulfate <=> Thioredoxin disulfide + Sulfite + Adenosine 3',5'-bisphosphate (R02021, EC 1.8.4.8). Catalysed by phosphoadenosine phosphosulfate reductase: AOT96_28860.
4) Sulfite <=> Hydrogen sulfide. Hydrogen sulfide + 3 NADP+ + 3 H2O <=> Sulfite + 3 NADPH + 3 H+ (R00858, EC 1.8.1.2). Catalysed by sulfite reductase (NADPH) flavoprotein alpha-component: AOT96_08595, AOT96_20420. Alternatively: Hydrogen sulfide + 6 Oxidized ferredoxin + 3 H2O <=> Sulfite + 6 Reduced ferredoxin + 6 H+ (R00859, EC 1.8.7.1). Catalysed by sulfite reductase (ferredoxin): AOT96_28855.

[Cysteine biosynthesis, serine => cysteine (module M00021, complete in this genome)]
1) L-Serine => O-Acetyl-L-serine. L-Serine + Acetyl-CoA <=> O-Acetyl-L-serine + CoA (R00586, EC 2.3.1.30). Catalysed by serine O-acetyltransferase: AOT96_15795.
2) O-Acetyl-L-serine + Hydrogen sulfide => L-Cysteine. O-Acetyl-L-serine + Hydrogen sulfide <=> L-Cysteine + Acetate (R00897, EC 2.5.1.47). Catalysed by cysteine synthase: AOT96_15790.

[Further reactions]
  3'-Phosphoadenylyl sulfate => Adenylyl sulfate. 3'-Phosphoadenylyl sulfate + H2O <=> Adenylyl sulfate + Orthophosphate (R00508, EC 3.1.3.7). Catalysed by 3'(2'), 5'-bisphosphate nucleotidase: AOT96_18730, AOT96_30160; bifunctional oligoribonuclease and PAP phosphatase NrnA: AOT96_23540.
  O-Succinyl-L-homoserine + Hydrogen sulfide => Succinate + L-Homocysteine. O-Succinyl-L-homoserine + Hydrogen sulfide <=> L-Homocysteine + Succinate (R01288, EC 2.5.1.48, 2.5.1.-). Catalysed by cystathionine gamma-synthase: AOT96_01485; O-succinylhomoserine sulfhydrylase: AOT96_17720.
  Hydrogen sulfide => Polysulfide. n Hydrogen sulfide + n Quinone <=> Polysulfide + n Hydroquinone (R10152, EC 1.8.5.4). Catalysed by sulfide:quinone oxidoreductase: AOT96_30525.
  Thiosulfate => Sulfite. Thiosulfate + Cyanide ion <=> Sulfite + Thiocyanate (R01931, EC 2.8.1.1). Catalysed by thiosulfate/3-mercaptopyruvate sulfurtransferase: AOT96_00130, AOT96_04275, AOT96_16570, AOT96_20985, AOT96_28245.
  L-Homoserine => O-Succinyl-L-homoserine. Succinyl-CoA + L-Homoserine <=> CoA + O-Succinyl-L-homoserine (R01777, EC 2.3.1.46). Catalysed by homoserine O-acetyltransferase/O-succinyltransferase: AOT96_20470.
  Taurine => Sulfite. Taurine + 2-Oxoglutarate + Oxygen <=> Sulfite + Aminoacetaldehyde + Succinate + CO2 (R05320, EC 1.14.11.17). Catalysed by taurine dioxygenase: AOT96_02725.
  Alkanesulfonate => Sulfite. Alkanesulfonate + Reduced FMN + Oxygen <=> Aldehyde + FMN + Sulfite + H2O (R07210, EC 1.14.14.5). Catalysed by FMN reductase: AOT96_04585; alkanesulfonate monooxygenase: AOT96_06900, AOT96_09660, AOT96_09665, AOT96_28235.
  Dimethyl sulfone => Methanesulfonic acid. Dimethyl sulfone + 2 Reduced FMN + 2 Oxygen <=> Methanesulfonic acid + Formaldehyde + 2 FMN + 2 H2O (R10203, EC 1.14.14.35). Catalysed by dimethylsulfone monooxygenase: AOT96_07760.
  Methanesulfonic acid => Sulfite. Methanesulfonic acid + Reduced FMN + Oxygen <=> FMN + Sulfite + H2O + Formaldehyde (R10206, EC 1.14.14.34, 1.14.14.5). Catalysed by FMN reductase: AOT96_04585; alkanesulfonate monooxygenase: AOT96_06900, AOT96_09660, AOT96_09665, AOT96_28235.

[Other genes on the map]
  AOT96_28905: sulfate ABC transporter substrate-binding protein [K23163]
  AOT96_28900: sulfate ABC transporter permease subunit CysT [K02046]
  AOT96_28895: sulfate ABC transporter [K02047]
  AOT96_28890: sulfate ABC transporter ATP-binding protein [K02045; EC 7.3.2.3]
  AOT96_04525: glycine/betaine ABC transporter substrate-binding protein [K15551]
  AOT96_04530: ABC transporter permease [K15552]
  AOT96_04520: ABC transporter [K10831; EC 7.6.2.7]
  AOT96_09640: ABC transporter substrate-binding protein [K15553]
  AOT96_09675: ABC transporter substrate-binding protein [K15553]
  AOT96_09645: ABC transporter permease [K15554]
  AOT96_09650: sulfonate ABC transporter ATP-binding protein [K15555; EC 7.6.2.14]

[Modules complete in this genome]
  Cysteine biosynthesis, serine => cysteine (M00021)
  Assimilatory sulfate reduction, sulfate => H2S (M00176)
